Urea cycle in Escovopsis weberi

Class: Nitrogen metabolism. Proteins placed by automatic annotation (unreviewed entries).

Sub-pathway: L-ornithine and urea from L-arginine
Step 1 of 1: arginase (EC 3.5.3.1). Genes: ESCO_002846 (A0A0M8MRQ6)
  L-arginine + H2O = urea + L-ornithine [RHEA:20569]
